Fatty acid activation in Rheinheimera baltica DSM 14885
Subsystem of EMBL GEMs Rheinheimera baltica DSM 14885, a genome-scale metabolic model of Rheinheimera baltica DSM 14885. It holds 5 reactions and 2 genes.
The model file names no subsystems; reactions are grouped by the subsystem or pathway that their identifiers have in BiGG, VMH, KEGG or MetaCyc, so a group may be only a fragment of its pathway.

- ATP + CoA + Hexadecanoate (n-C16:0) → AMP + Palmitoyl-CoA (n-C16:0CoA) + Diphosphate in the cytosol. Fatty acid  CoA ligase  hexadecanoate (EC 6.2.1.3), encoded by WP_027669436.1 or WP_051219674.1.
- ATP + CoA + Hexadecenoate (n-C16:1) → AMP + Hexadecenoyl-CoA (n-C16:1CoA) + Diphosphate in the cytosol. Fatty acid  CoA ligase  hexadecenoate, encoded by WP_027669436.1 or WP_051219674.1.
- ATP + CoA + Octadecanoate (n-C18:0) → AMP + Diphosphate + Stearoyl-CoA (n-C18:0CoA) in the cytosol. Fatty acid  CoA ligase  octadecanoate (EC 6.2.1.3), encoded by WP_051219674.1.
- ATP + CoA + Octadecenoate (n-C18:1) → AMP + Octadecenoyl-CoA (n-C18:1CoA) + Diphosphate in the cytosol. Fatty acid  CoA ligase  octadecenoate, encoded by WP_027669436.1 or WP_051219674.1.
- ATP + CoA + Octanoate (n-C8:0) → AMP + Octanoyl-CoA (n-C8:0CoA) + Diphosphate in the cytosol. Fatty-acid--CoA ligase (octanoate) (EC 6.2.1.3), encoded by WP_051219674.1.

Genes: WP_027669436.1, WP_051219674.1